MapMan bin: Protein homeostasis > ubiquitin-proteasome system > 26S proteasome > 19S regulatory particle
Species: Helianthus annuus
Database: MapMan bin assignment (PLAZA 5.0)
Identifier: 19.2.5.2
Parent bin: Protein homeostasis > ubiquitin-proteasome system > 26S proteasome
Child terms with annotated genes: Protein homeostasis > ubiquitin-proteasome system > 26S proteasome > 19S regulatory particle > ATPase components (13); Protein homeostasis > ubiquitin-proteasome system > 26S proteasome > 19S regulatory particle > non-ATPase components (32)

Protein homeostasis > ubiquitin-proteasome system > 26S proteasome > 19S regulatory particle > ATPase components (13):
- HanXRQChr01g0014771
- HanXRQChr08g0230211
- HanXRQChr05g0142311
- HanXRQChr15g0468451
- HanXRQChr06g0182431
- HanXRQChr10g0311601
- HanXRQChr11g0340011
- HanXRQChr10g0316711
- HanXRQChr03g0068531
- HanXRQChr12g0356501
- HanXRQChr10g0307011
- HanXRQChr12g0374321
- HanXRQChr03g0069341

Protein homeostasis > ubiquitin-proteasome system > 26S proteasome > 19S regulatory particle > non-ATPase components (32):
HanXRQChr16g0497921, HanXRQChr03g0082021, HanXRQChr14g0460421, HanXRQChr13g0411491, HanXRQChr09g0267911, HanXRQChr11g0326301, HanXRQChr07g0185721, HanXRQChr17g0544181, HanXRQChr02g0047811, HanXRQChr06g0172911, HanXRQChr09g0248391, HanXRQChr07g0192211, HanXRQChr09g0272871, HanXRQChr09g0246171, HanXRQChr13g0395691, HanXRQChr03g0066271, HanXRQChr15g0477991, HanXRQChr04g0104091, HanXRQChr13g0404831, HanXRQChr16g0507471, HanXRQChr08g0218841, HanXRQChr17g0536491, HanXRQChr05g0138241, HanXRQChr12g0368741, HanXRQChr15g0472881,
HanXRQChr10g0284121, HanXRQChr17g0541921, HanXRQChr15g0477921, HanXRQChr02g0058871, HanXRQChr09g0242981, HanXRQChr10g0309531, HanXRQChr11g0337381
